# Enzyme classification > EC_1 oxidoreductases > EC_1.6 oxidoreductase acting on NADH or NADPH

Organism: Oryza sativa ssp. japonica
Source: MapMan bin assignment (PLAZA 5.0)

Genes assigned to this bin (1):
- LOC4327126 (NADH-cytochrome b5 reductase-like protein)

Identifier: 50.1.6
Parent bin: Enzyme classification > EC_1 oxidoreductases
